Pyridoxal 5'-phosphate salvage in Zophobihabitans entericus

Class: Cofactor metabolism. Proteins placed by automatic annotation (unreviewed entries).

Sub-pathway: pyridoxal 5'-phosphate from pyridoxal
Step 1 of 1: pyridoxal kinase (EC 2.7.1.35). Genes: pdxY (IPMB12_03035, A0A6G9I951)
  pyridoxal + ATP = pyridoxal 5'-phosphate + ADP + H(+) [RHEA:10224]
